TRNA-queuosine biosynthesis in Gordonia hirsuta DSM 44140 = NBRC 16056

Class: tRNA modification. Proteins placed by automatic annotation (unreviewed entries).

Member: tRNA-guanosine(34) preQ1 transglycosylase (EC 2.4.2.29). Genes: tgt (GOHSU_43_00110, L7LES3)
  7-aminomethyl-7-carbaguanine + guanosine(34) in tRNA = 7-aminomethyl-7-carbaguanosine(34) in tRNA + guanine [RHEA:24104]
